A KEGG organism pathway
Organism: Vairimorpha necatrix (Eukaryotes > Fungi > Fungi incertae sedis > Microsporidia)
Projected from a reference pathway through KEGG orthologs, so not all of it need apply to this organism.
Only part of this genome's gene assignments is listed here.

Genes
  VNE69_01140: DNA mismatch repair protein [K08734]
  VNE69_11096: DNA mismatch repair protein MSH2 [K08735]
  VNE69_02165: DNA mismatch repair protein MSH6 [K08737]
  VNE69_10161: replication protein A 14 kDa subunit [K10740]
  VNE69_12025: replication factor C subunit 1 (RFC1) [K10754]
  VNE69_06031: replication factor C subunit 3 (RFC3) [K10756]

The pathway described above: Mismatch repair - Vairimorpha necatrix
KEGG pathway vnx03430
Class: Genetic Information Processing > Replication and repair

DNA mismatch repair (MMR) is a highly conserved biological pathway that plays a key role in maintaining genomic stability. MMR corrects DNA mismatches generated during DNA replication, thereby preventing mutations from becoming permanent in dividing cells. MMR also suppresses homologous recombination and was recently shown to play a role in DNA damage signaling. Defects in MMR are associated with genome-wide instability, predisposition to certain types of cancer including HNPCC, resistance to certain chemotherapeutic agents, and abnormalities in meiosis and sterility in mammalian systems. The Escherichia coli MMR pathway has been extensively studied and is well characterized. In E. coli, the mismatch-activated MutS-MutL-ATP complex licenses MutH to incise the nearest unmethylated GATC sequence. UvrD and an exonuclease generate a gap. This gap is filled by pol III and DNA ligase. The GATC sites are then methylated by Dam. Several human MMR proteins have been identified based on their homology to E. coli MMR proteins. These include human homologs of MutS and MutL. Although E. coli MutS and MutL proteins are homodimers, human MutS and MutL homologs are heterodimers. The role of hemimethylated dGATC sites as a signal for strand discrimination is not conserved from E. coli to human. Human MMR is presumed to be nick-directed in vivo, and is thought to discriminate daughter and template strands using a strand-specific nick.
